Organism: Homo sapiens
Evidence: text mining, prediction, high-throughput screens or automatic expansion of pathway diagrams; not curated as such by hand

Text-mined or predicted regulation:
CDK1 (Cyclin-dependent kinase 1) acts on [this gene product] [NetworKIN; PMID 17570479]
CSNK1E (Casein kinase I isoform epsilon) acts on [this gene product] [NetworKIN; PMID 17570479]
GSK3B (Glycogen synthase kinase-3 beta) acts on [this gene product] [NetworKIN; PMID 17570479]
MAPK1 (Mitogen-activated protein kinase 1) acts on [this gene product] [NetworKIN; PMID 17570479]
MAPK14 (Mitogen-activated protein kinase 14) acts on [this gene product] [NetworKIN; PMID 17570479]
PRKACB (cAMP-dependent protein kinase catalytic subunit beta) acts on [this gene product] [NetworKIN; PMID 17570479]
PRKCB (Protein kinase C beta type) acts on [this gene product] [NetworKIN; PMID 17570479]
PRKG1 (cGMP-dependent protein kinase 1) acts on [this gene product] [NetworKIN; PMID 17570479]
RPS6KA3 (Ribosomal protein S6 kinase alpha-3) acts on [this gene product] [NetworKIN; PMID 17570479]
SGK1 (Serine/threonine-protein kinase Sgk1) acts on [this gene product] [NetworKIN; PMID 17570479]
E2F4 (Transcription factor E2F4) regulates transcription of [this gene product] [HTRIdb, PAZAR, DoRothEA confidence D; PMID 17531812, 21247883]
GATA2 (Endothelial transcription factor GATA-2) regulates transcription of [this gene product] [PAZAR, DoRothEA confidence D; PMID 21808000]
Transcription factors without a cited paper, each regulates transcription of [this gene product]: CEBPB, E2F6, EP300, FOSL2, FOXA2, HDAC2, HEY1, HNF4G, JUND, MAFK, RAD21, RXRA, SP1, TCF4 [ENCODE-distal]; CTCF, FOXA1, HNF4A [ENCODE-distal, PAZAR, DoRothEA confidence D]; EGR1 [ENCODE-proximal, PAZAR, DoRothEA confidence D]; ETS1, FOS, FOXP1, GATA3, MITF, PRDM14, STAT1, TFAP2C, ZNF263 [PAZAR, DoRothEA confidence D]; GLYR1, HMBOX1, SRF, ZEB1, ZFX, ZHX2, ZNF384, ZNF750 [ReMap, DoRothEA confidence D]; NFYB [HOCOMOCO, ReMap, DoRothEA confidence C]; NRF1 [ENCODE-proximal]
Phosphorylation at Ser10 by RPS6KA3 [KEA; PMID 17570479]
Phosphorylation at Ser211 by GSK3B [KEA; PMID 17570479]
Phosphorylation at Thr220 by MAPK14 [KEA; PMID 17570479]
Phosphorylation at Ser389 by CDK1 [KEA; PMID 17570479]; GSK3B [KEA; PMID 17570479]; RPS6KA3 [KEA; PMID 17570479]
Phosphorylation at Ser393 by CDK1 [KEA; PMID 17570479]; GSK3B [KEA; PMID 17570479]
Phosphorylation at Ser402 by CDK1 [KEA; PMID 17570479]; GSK3B [KEA; PMID 17570479]; RPS6KA3 [KEA; PMID 17570479]
Phosphorylation at Thr406 by CDK1 [KEA; PMID 17570479]; GSK3B [KEA; PMID 17570479]; MAPK1 [KEA; PMID 17570479]; MAPK14 [KEA; PMID 17570479]
Phosphorylation at Ser429 by PRKACB [KEA; PMID 17570479]
Phosphorylation at Thr435 by PRKCB [KEA; PMID 17570479]
Phosphorylation at Ser463 by CSNK1E [KEA; PMID 17570479]
Phosphorylation at Ser502 by CSNK1E [KEA; PMID 17570479]
Phosphorylation at Ser532 by CDK1 [KEA; PMID 17570479]; PRKCB [KEA; PMID 17570479]
Phosphorylation at Ser541 by CDK1 [KEA; PMID 17570479]; GSK3B [KEA; PMID 17570479]; MAPK14 [KEA; PMID 17570479]
Phosphorylation at Ser549 by CDK1 [KEA; PMID 17570479]; GSK3B [KEA; PMID 17570479]; RPS6KA3 [KEA; PMID 17570479]
Phosphorylation at Ser551 by CDK1 [KEA; PMID 17570479]; GSK3B [KEA; PMID 17570479]; MAPK14 [KEA; PMID 17570479]; RPS6KA3 [KEA; PMID 17570479]; SGK1 [KEA; PMID 17570479]
Phosphorylation at Ser560 by CDK1 [KEA; PMID 17570479]; GSK3B [KEA; PMID 17570479]; RPS6KA3 [KEA; PMID 17570479]
Phosphorylation at Ser562 by CDK1 [KEA; PMID 17570479]; GSK3B [KEA; PMID 17570479]; MAPK14 [KEA; PMID 17570479]; RPS6KA3 [KEA; PMID 17570479]; SGK1 [KEA; PMID 17570479]
Phosphorylation at Thr572 by CDK1 [KEA; PMID 17570479]; GSK3B [KEA; PMID 17570479]; MAPK14 [KEA; PMID 17570479]
Phosphorylation at Thr574 by CDK1 [KEA; PMID 17570479]; GSK3B [KEA; PMID 17570479]; MAPK14 [KEA; PMID 17570479]; SGK1 [KEA; PMID 17570479]
Phosphorylation at Thr581 by CDK1 [KEA; PMID 17570479]; GSK3B [KEA; PMID 17570479]; MAPK14 [KEA; PMID 17570479]
Phosphorylation at Ser583 by CDK1 [KEA; PMID 17570479]; GSK3B [KEA; PMID 17570479]; MAPK14 [KEA; PMID 17570479]; RPS6KA3 [KEA; PMID 17570479]; SGK1 [KEA; PMID 17570479]
Phosphorylation at Ser605 by CDK1 [KEA; PMID 17570479]; GSK3B [KEA; PMID 17570479]; RPS6KA3 [KEA; PMID 17570479]
Phosphorylation at Ser607 by CDK1 [KEA; PMID 17570479]; GSK3B [KEA; PMID 17570479]; MAPK14 [KEA; PMID 17570479]
Phosphorylation at Thr614 by PRKG1 [KEA; PMID 17570479]
Phosphorylation at Ser616 by CDK1 [KEA; PMID 17570479]; GSK3B [KEA; PMID 17570479]; MAPK14 [KEA; PMID 17570479]; RPS6KA3 [KEA; PMID 17570479]
Phosphorylation at Ser626 by CDK1 [KEA; PMID 17570479]; GSK3B [KEA; PMID 17570479]; MAPK14 [KEA; PMID 17570479]; RPS6KA3 [KEA; PMID 17570479]
Phosphorylation at Ser628 by CDK1 [KEA; PMID 17570479]; GSK3B [KEA; PMID 17570479]; MAPK14 [KEA; PMID 17570479]
Phosphorylation at Ser665 by CDK1 [KEA; PMID 17570479]; GSK3B [KEA; PMID 17570479]; MAPK14 [KEA; PMID 17570479]
Phosphorylation at Ser675 by CDK1 [KEA; PMID 17570479]; GSK3B [KEA; PMID 17570479]; MAPK14 [KEA; PMID 17570479]
Phosphorylation at Ser696 by CDK2 [KEA; PMID 17570479]
Phosphorylation at Ser707 by CDK2 [KEA; PMID 17570479]
Phosphorylation at Ser738 by MAPK14 [KEA; PMID 17570479]
Phosphorylation at Ser740 by CDK1 [KEA; PMID 17570479]; MAPK14 [KEA; PMID 17570479]
Phosphorylation at Ser756 by CDK1 [KEA; PMID 17570479]; GSK3B [KEA; PMID 17570479]
Phosphorylation at Ser769 by CDK1 [KEA; PMID 17570479]; GSK3B [KEA; PMID 17570479]; MAPK14 [KEA; PMID 17570479]
Phosphorylation at Ser775 by CDK2 [KEA; PMID 17570479]
Phosphorylation at Ser781 by CDK1 [KEA; PMID 17570479]; GSK3B [KEA; PMID 17570479]; MAPK14 [KEA; PMID 17570479]
Phosphorylation at Ser791 by CDK1 [KEA; PMID 17570479]; GSK3B [KEA; PMID 17570479]; MAPK14 [KEA; PMID 17570479]
Phosphorylation at Ser795 by CDK1 [KEA; PMID 17570479]; GSK3B [KEA; PMID 17570479]; MAPK1 [KEA; PMID 17570479]; MAPK14 [KEA; PMID 17570479]
Phosphorylation at Ser797 by CDK1 [KEA; PMID 17570479]; GSK3B [KEA; PMID 17570479]
Phosphorylation at Ser802 by PRKACB [KEA; PMID 17570479]

Target: SRRM1
Identifier: Q8IYB3
Protein name: Serine/arginine repetitive matrix protein 1